Organism: Chenopodium quinoa
Source: MapMan bin assignment (MapMan store resource 546)

Genes assigned to this bin (4):
aur62009366-ra, aur62018127-ra, aur62023047-ra, aur62034460-ra

MapMan bin: Amino acid metabolism > shikimate group amino acid biosynthesis > phenylalanine and tyrosine > chorismate mutase
Identifier: 4.5.2.1
Parent bin: Amino acid metabolism > shikimate group amino acid biosynthesis > phenylalanine and tyrosine
